Organism: Weizmannia acidilactici. Proteins placed by automatic annotation (unreviewed entries).

Sub-pathway: heme O from protoheme
Step 1 of 1: heme o synthase (EC 2.5.1.141). Genes: ctaB2 (BpJC7_21190, A0A5J4J7B3)
  heme b + (2E,6E)-farnesyl diphosphate + H2O = Fe(II)-heme o + diphosphate [RHEA:28070]

Pathway: heme O biosynthesis (porphyrin-containing compound metabolism) in Weizmannia acidilactici.
